L-kynurenine degradation in Ahrensia marina

Class: Amino-acid degradation. Proteins placed by automatic annotation (unreviewed entries).

Sub-pathway: L-alanine and anthranilate from L-kynurenine
Step 1 of 1: kynureninase (EC 3.7.1.3). Genes: SU32_05525 (A0A0M9GNY4)
  3-hydroxy-L-kynurenine + H2O = 3-hydroxyanthranilate + L-alanine + H(+) [RHEA:25143]
  L-kynurenine + H2O = anthranilate + L-alanine + H(+) [RHEA:16813]
